Glutathione redox reactions II

Organism: Papaver somniferum
Source: Plant Reactome R-PSO-1119298

Inferred computationally, by protein orthology, from the curated rice pathway; names of forms and residue numbers follow that pathway's proteins.

Part of: Cofactor biosyntheses

Steps:

Reaction 1: Glutathione-disulfide reductase
Reaction: GSSG + NADPH + H+ → 2 GSH + NADP+
Compartment: cytosol
Enzyme or catalyst: Homologues of glutathione-disulfide reductase (LOC_OS03G06740.1), glutathione-disulfide reductase (NADPH) activity (EC 1.8.1.7)
Where:
  GSSG = glutathione disulfide(2-)
  GSH = glutathionate(1-)
  Homologues of glutathione-disulfide reductase (LOC_OS03G06740.1) = any of LOC113356125, LOC113306731
Follows, from another pathway: glutathione peroxidase (in Glutathione redox reactions I)
Leads on, in another pathway, to: glutathione peroxidase (in Glutathione redox reactions I)

Genes (2): LOC113306731, LOC113356125